A KEGG organism pathway
Organism: Nostoc punctiforme (Prokaryotes > Bacteria > Cyanobacteriota > Nostoc)
Projected from a reference pathway through KEGG orthologs, so not all of it need apply to this organism.

Reaction sequence 1:
1. Nitrate => Nitrite. Nitrite + H2O + 2 Oxidized ferredoxin <=> Nitrate + 2 Reduced ferredoxin (R00791, EC 1.7.7.2). Catalysed by ferredoxin-nitrate reductase: Npun_R1526.
2. Nitrite => Ammonia. Ammonia + 2 H2O + 6 Oxidized ferredoxin <=> Nitrite + 6 Reduced ferredoxin + 6 H+ (R00790, EC 1.7.7.1). Catalysed by ferredoxin-nitrite reductase: Npun_R1528, Npun_F6481.

Further reactions:
  Nitrogen => Ammonia. 16 ATP + Nitrogen + 8 Reduced ferredoxin + 8 H+ + 16 H2O <=> 16 Orthophosphate + 16 ADP + 8 Oxidized ferredoxin + 2 Ammonia + Hydrogen (R05185, EC 1.18.6.1). Catalysed by nitrogenase iron protein NifH: Npun_R1035, Npun_F5903, Npun_R0415; nitrogenase molybdenum-iron protein beta chain: Npun_R0390.
  Ammonia => L-Glutamine. ATP + L-Glutamate + Ammonia <=> ADP + Orthophosphate + L-Glutamine (R00253, EC 6.3.1.2). Catalysed by glutamine synthetase: Npun_R0003, Npun_R5387.
  L-Glutamine => L-Glutamate. 2 L-Glutamate + 2 Oxidized ferredoxin <=> L-Glutamine + 2-Oxoglutarate + 2 Reduced ferredoxin + 2 H+ (R00021, EC 1.4.7.1). Catalysed by glutamate synthase (ferredoxin): Npun_R3877.
  L-Glutamate <=> Ammonia. L-Glutamate + NAD+ + H2O <=> 2-Oxoglutarate + Ammonia + NADH + H+ (R00243, EC 1.4.1.3). Catalysed by glutamate dehydrogenase (NAD(P)+): Npun_F3641.
  L-Glutamate <=> Ammonia. L-Glutamate + NADP+ + H2O <=> 2-Oxoglutarate + Ammonia + NADPH + H+ (R00248, EC 1.4.1.3). Catalysed by glutamate dehydrogenase (NAD(P)+): Npun_F3641.
  CO2 => HCO3-. HCO3- + H+ <=> CO2 + H2O (R10092, EC 4.2.1.1). Catalysed by carbonic anhydrase: Npun_F1818, Npun_R4176, Npun_F0760, Npun_F3687, Npun_F1420, Npun_F1011.

Other genes on the map:
  Npun_R1527: nitrite transporter NrtP [K02575]

Name of this pathway: Nitrogen metabolism - Nostoc punctiforme
KEGG pathway npu00910
Class: Metabolism > Energy metabolism

Modules complete in this genome:
  Assimilatory nitrate reduction, nitrate => ammonia (M00531)
